Organism: Pseudomonas syringae. Proteins placed by automatic annotation (unreviewed entries).

Sub-pathway: (R)-pantoate from 3-methyl-2-oxobutanoate
Step 1 of 2: 3-methyl-2-oxobutanoate hydroxymethyltransferase (EC 2.1.2.11). Genes: panB (IV01_00595, A0A085VRP1)
  (6R)-5,10-methylene-5,6,7,8-tetrahydrofolate + 3-methyl-2-oxobutanoate + H2O = 2-dehydropantoate + (6S)-5,6,7,8-tetrahydrofolate [RHEA:11824]
Step 2 of 2: 2-dehydropantoate 2-reductase (EC 1.1.1.169). Genes: IV01_26270 (A0A085V409), IV01_25290 (A0A085V5C3), IV01_24385 (A0A085V7H7), IV01_16465 (A0A085VFY5)
  (R)-pantoate + NADP(+) = 2-dehydropantoate + NADPH + H(+) [RHEA:16233]

Sub-pathway: (R)-pantothenate from (R)-pantoate and beta-alanine
Step 1 of 1: pantoate--beta-alanine ligase (AMP-forming) (EC 6.3.2.1). Genes: panC (IV01_00590, A0A085VRP0)
  (R)-pantoate + beta-alanine + ATP = (R)-pantothenate + AMP + diphosphate + H(+) [RHEA:10912]

Pathway: (R)-pantothenate biosynthesis (cofactor biosynthesis) in Pseudomonas syringae.
